A KEGG organism pathway
Organism: Acidipropionibacterium virtanenii (Prokaryotes > Bacteria > Actinomycetota > Acidipropionibacterium)
Derived from the reference map by orthology, which does not show that the pathway is active here.

Genes
* JS278_01609: hypothetical protein [K03072]
* JS278_01610: hypothetical protein [K03074]
* secE (JS278_00920): Protein translocase subunit SecE [K03073]
* secG (JS278_02006): putative protein-export membrane protein SecG [K03075]
* secY (JS278_00965): Protein translocase subunit SecY [K03076]
* JS278_01608: hypothetical protein [K03210]
* yidC (JS278_03149): Membrane protein insertase YidC [K03217]
* secA (JS278_01458): Protein translocase subunit SecA [K03070; EC 7.4.2.8]
* ftsY (JS278_01340): Signal recognition particle receptor FtsY [K03110]
* ffh (JS278_01342): Signal recognition particle protein [K03106; EC 3.6.5.4]
* tatAd (JS278_01406): Sec-independent protein translocase protein TatAd [K03116]
* tatB (JS278_02151): Sec-independent protein translocase protein TatB [K03117]
* tatC (JS278_01407): Sec-independent protein translocase protein TatC [K03118]
* JS278_00799: hypothetical protein [K03205; EC 7.4.2.8]

This pathway is Bacterial secretion system - Acidipropionibacterium virtanenii.
KEGG pathway acij03070
Class: Environmental Information Processing > Membrane transport
